Organism: Mus musculus (translated from human by orthology)
Evidence: text mining, prediction, high-throughput screens or automatic expansion of pathway diagrams; not curated as such by hand

Text-mined or predicted regulation:
Ahr induces transcription of [this gene product] [ExTRI; PMID 1652054, 8380231]
E2f4 (Transcription factor E2F4) regulates transcription of [this gene product] [HTRIdb, PAZAR, DoRothEA confidence D; PMID 17531812]
Foxn1 (Forkhead box protein N1) induces transcription of [this gene product] [ExTRI; PMID 19604042]
Transcription factors without a cited paper, each regulates transcription of [this gene product]: Cebpa, Ctcf, Egr1 [PAZAR, DoRothEA confidence D]

Target: Insm1
Identifier: Q63ZV0
Protein name: Insulinoma-associated protein 1